Clusters of the STRING functional association network
Organism: Rosa chinensis

G0 and Early G1, and E2F transcription factor CC-MB domain: A0A2P6PY00, A0A2P6PZ45, A0A2P6PZY3, A0A2P6PZZ2, A0A2P6QPF2, A0A2P6QR14, A0A2P6QY49, A0A2P6QY75, A0A2P6R700, A0A2P6RA23, A0A2P6RCD7, A0A2P6RWF0, A0A2P6RY11, A0A2P6SAC7, A0A2P6SPV3
G0 and Early G1, and E2F transcription factor CC-MB domain: A0A2P6PY00, A0A2P6PZ45, A0A2P6PZY3, A0A2P6QY49, A0A2P6R700, A0A2P6RA23, A0A2P6RCD7, A0A2P6RY11, A0A2P6SAC7, A0A2P6SPV3
E2F-DP heterodimerization region, and DIRP domain: A0A2P6PZY3, A0A2P6R700, A0A2P6RCD7, A0A2P6SAC7, A0A2P6SPV3
DnaJ domain, conserved site, and DnaJ domain: A0A2P6QFV3, A0A2P6QJ47, A0A2P6QLE0, A0A2P6R6V6, A0A2P6REL1, A0A2P6RHP6, A0A2P6RRY5
Mixed, incl. CAF-1 complex, and Subtelomeric heterochromatin assembly: A0A2P6PKW6, A0A2P6Q4Z7, A0A2P6R1E2, A0A2P6R4Z5, A0A2P6RK08, A0A2P6RK88, A0A2P6RKD5, A0A2P6RKE7, A0A2P6RMV5, A0A2P6RS85, A0A2P6SDK9
Subtelomeric heterochromatin assembly, and DNA replication-dependent chromatin assembly: A0A2P6PKW6, A0A2P6R1E2, A0A2P6RKD5, A0A2P6RKE7, A0A2P6RMV5
Mixed, incl. MYB-like transcription factor EOBI/EOBII-like, plant, and Regulation of secondary cell wall biogenesis: A0A2P6P1M0, A0A2P6PAJ5, A0A2P6PGD0, A0A2P6PQ00, A0A2P6PSJ1, A0A2P6Q127, A0A2P6Q7M6, A0A2P6Q805, A0A2P6QCG9, A0A2P6QIB3, A0A2P6QJT2, A0A2P6RB18, A0A2P6RF18, A0A2P6RPD8, A0A2P6RQD4, A0A2P6S5K0, A0A2P6S5N2
Mixed, incl. Regulation of secondary cell wall biogenesis, and MYB-like transcription factor EOBI/EOBII-like, plant: A0A2P6P1M0, A0A2P6PAJ5, A0A2P6PSJ1, A0A2P6Q127, A0A2P6Q7M6, A0A2P6Q805, A0A2P6QCG9, A0A2P6QJT2, A0A2P6RPD8, A0A2P6RQD4, A0A2P6S5K0
Mixed, incl. MYB-like transcription factor EOBI/EOBII-like, plant, and Regulation of secondary cell wall biogenesis: A0A2P6P1M0, A0A2P6QCG9, A0A2P6QJT2, A0A2P6RPD8, A0A2P6S5K0
Mixed, incl. MYB-like transcription factor EOBI/EOBII-like, plant, and Morphogenesis of a branching structure: A0A2P6PGD0, A0A2P6PQ00, A0A2P6QIB3, A0A2P6RB18, A0A2P6RF18, A0A2P6S5N2
Mixed, incl. Regulation of secondary cell wall biogenesis, and Blue light signaling pathway: A0A2P6QGY2, A0A2P6RLX5, A0A2P6RY73, A0A2P6SKZ5, A0A2P6SN32
Mixed, incl. Zinc finger, RING-H2-type, and Methylesterase/Alpha-hydroxynitrile lyase: A0A2P6R050, A0A2P6R9E2, A0A2P6S3G1, A0A2P6SB74, A0A2P6SKY7, A0A2P6SLB7
Mixed, incl. Proanthocyanidin biosynthetic process, and Epidermal cell fate specification: A0A2P6P5Y1, A0A2P6P6Z3, A0A2P6PF15, A0A2P6PIV7, A0A2P6PW43, A0A2P6PX25, A0A2P6Q1G2, A0A2P6Q787, A0A2P6QCD4, A0A2P6QWN1, A0A2P6RAH1, A0A2P6RKJ4, A0A2P6RXV6, A0A2P6S0G5, A0A2P6S0K6, A0A2P6S6N2, A0A2P6SHC4, A0A2P6SNR2, A0A2P6SPH3
Proanthocyanidin biosynthetic process, and Positive regulation of anthocyanin metabolic process: A0A2P6PF15, A0A2P6PIV7, A0A2P6PW43, A0A2P6PX25, A0A2P6Q787, A0A2P6QCD4, A0A2P6RAH1, A0A2P6RXV6, A0A2P6S0G5, A0A2P6S6N2
Mixed, incl. Epidermal cell fate specification, and Positive regulation of anthocyanin metabolic process: A0A2P6PIV7, A0A2P6PW43, A0A2P6Q787, A0A2P6QCD4, A0A2P6RAH1
Epidermal cell fate specification, and Regulation of cell differentiation: A0A2P6P5Y1, A0A2P6P6Z3, A0A2P6SHC4, A0A2P6SNR2, A0A2P6SPH3
Mixed, incl. tRNA 5-leader removal, and Galactose oxidase-like, Early set domain: A0A2P6P8K8, A0A2P6PCR8, A0A2P6PNX3, A0A2P6PRM8, A0A2P6PRT9, A0A2P6PSR0, A0A2P6PTW1, A0A2P6PUH9, A0A2P6PUQ9, A0A2P6PUW4, A0A2P6PZ08, A0A2P6PZC3, A0A2P6PZC4, A0A2P6Q009, A0A2P6Q5U4, A0A2P6QBV8, A0A2P6QDG6, A0A2P6QI53, A0A2P6QJ16, A0A2P6QP03, A0A2P6QRY7, A0A2P6QTU1, A0A2P6QYE3, A0A2P6R2P8, A0A2P6R344, A0A2P6R352, A0A2P6R502, A0A2P6R585, A0A2P6R5B0, A0A2P6R5C5, A0A2P6R5M1, A0A2P6R6A5, A0A2P6R907, A0A2P6R9I5, A0A2P6RAN0, A0A2P6RDH1, A0A2P6RFJ2, A0A2P6RFJ8, A0A2P6RHA0, A0A2P6RHB6, A0A2P6RJB8, A0A2P6RJN4, A0A2P6RMS0, A0A2P6RS47, A0A2P6RU10, A0A2P6RUR4, A0A2P6RW21, A0A2P6RWC6, A0A2P6RWE5, A0A2P6S120, A0A2P6S6N4, A0A2P6S886, A0A2P6SA71, A0A2P6SBE5, A0A2P6SFD4, A0A2P6SGJ9, A0A2P6SL69, A0A2P6SPL8
Mixed, incl. tRNA 5-leader removal, and Galactose oxidase-like, Early set domain: A0A2P6PCR8, A0A2P6PNX3, A0A2P6PRM8, A0A2P6PRT9, A0A2P6PSR0, A0A2P6PTW1, A0A2P6PUH9, A0A2P6PUQ9, A0A2P6PUW4, A0A2P6PZ08, A0A2P6PZC3, A0A2P6PZC4, A0A2P6Q009, A0A2P6Q5U4, A0A2P6QBV8, A0A2P6QDG6, A0A2P6QI53, A0A2P6QJ16, A0A2P6QP03, A0A2P6QRY7, A0A2P6QTU1, A0A2P6QYE3, A0A2P6R2P8, A0A2P6R344, A0A2P6R352, A0A2P6R502, A0A2P6R5C5, A0A2P6R5M1, A0A2P6R6A5, A0A2P6R907, A0A2P6R9I5, A0A2P6RAN0, A0A2P6RDH1, A0A2P6RFJ2, A0A2P6RFJ8, A0A2P6RHA0, A0A2P6RJB8, A0A2P6RJN4, A0A2P6RMS0, A0A2P6RS47, A0A2P6RU10, A0A2P6RUR4, A0A2P6RWC6, A0A2P6RWE5, A0A2P6S120, A0A2P6S6N4, A0A2P6S886, A0A2P6SA71, A0A2P6SBE5, A0A2P6SFD4, A0A2P6SGJ9, A0A2P6SL69, A0A2P6SPL8
Mixed, incl. tRNA 5-leader removal, and Galactose oxidase-like, Early set domain: A0A2P6PCR8, A0A2P6PRM8, A0A2P6PRT9, A0A2P6PSR0, A0A2P6PUH9, A0A2P6PUQ9, A0A2P6PUW4, A0A2P6PZ08, A0A2P6PZC3, A0A2P6PZC4, A0A2P6Q009, A0A2P6Q5U4, A0A2P6QBV8, A0A2P6QDG6, A0A2P6QI53, A0A2P6QJ16, A0A2P6QP03, A0A2P6QRY7, A0A2P6QTU1, A0A2P6R2P8, A0A2P6R344, A0A2P6R352, A0A2P6R502, A0A2P6R5C5, A0A2P6R5M1, A0A2P6R6A5, A0A2P6R907, A0A2P6R9I5, A0A2P6RAN0, A0A2P6RDH1, A0A2P6RFJ2, A0A2P6RFJ8, A0A2P6RHA0, A0A2P6RJB8, A0A2P6RJN4, A0A2P6RMS0, A0A2P6RS47, A0A2P6RU10, A0A2P6RUR4, A0A2P6RWC6, A0A2P6RWE5, A0A2P6S886, A0A2P6SA71, A0A2P6SBE5, A0A2P6SFD4, A0A2P6SGJ9, A0A2P6SL69, A0A2P6SPL8
Mixed, incl. tRNA 5-leader removal, and Galactose oxidase-like, Early set domain: A0A2P6PCR8, A0A2P6PRM8, A0A2P6PRT9, A0A2P6PSR0, A0A2P6PUH9, A0A2P6PUQ9, A0A2P6PZ08, A0A2P6PZC3, A0A2P6PZC4, A0A2P6Q009, A0A2P6Q5U4, A0A2P6QBV8, A0A2P6QDG6, A0A2P6QI53, A0A2P6QJ16, A0A2P6QP03, A0A2P6QRY7, A0A2P6QTU1, A0A2P6R2P8, A0A2P6R344, A0A2P6R352, A0A2P6R502, A0A2P6R5M1, A0A2P6R6A5, A0A2P6R907, A0A2P6R9I5, A0A2P6RAN0, A0A2P6RDH1, A0A2P6RFJ2, A0A2P6RFJ8, A0A2P6RHA0, A0A2P6RJB8, A0A2P6RJN4, A0A2P6RS47, A0A2P6RU10, A0A2P6RWC6, A0A2P6RWE5, A0A2P6S886, A0A2P6SA71, A0A2P6SBE5, A0A2P6SGJ9, A0A2P6SL69, A0A2P6SPL8
Mixed, incl. tRNA 5-leader removal, and Galactose oxidase-like, Early set domain: A0A2P6PCR8, A0A2P6PRM8, A0A2P6PRT9, A0A2P6PSR0, A0A2P6PUH9, A0A2P6PUQ9, A0A2P6PZ08, A0A2P6PZC3, A0A2P6PZC4, A0A2P6Q009, A0A2P6Q5U4, A0A2P6QBV8, A0A2P6QDG6, A0A2P6QI53, A0A2P6QJ16, A0A2P6QP03, A0A2P6R2P8, A0A2P6R344, A0A2P6R352, A0A2P6R502, A0A2P6R5M1, A0A2P6R6A5, A0A2P6R907, A0A2P6R9I5, A0A2P6RAN0, A0A2P6RDH1, A0A2P6RFJ2, A0A2P6RFJ8, A0A2P6RJB8, A0A2P6RJN4, A0A2P6RS47, A0A2P6RU10, A0A2P6RWC6, A0A2P6S886, A0A2P6SBE5, A0A2P6SGJ9, A0A2P6SL69, A0A2P6SPL8
Mixed, incl. tRNA 5-leader removal, and Galactose oxidase-like, Early set domain: A0A2P6PRM8, A0A2P6PRT9, A0A2P6PUH9, A0A2P6PZ08, A0A2P6PZC3, A0A2P6PZC4, A0A2P6Q009, A0A2P6QBV8, A0A2P6QDG6, A0A2P6QI53, A0A2P6QJ16, A0A2P6QP03, A0A2P6R2P8, A0A2P6R344, A0A2P6R352, A0A2P6R502, A0A2P6R5M1, A0A2P6R6A5, A0A2P6R907, A0A2P6R9I5, A0A2P6RAN0, A0A2P6RDH1, A0A2P6RFJ2, A0A2P6RFJ8, A0A2P6RJB8, A0A2P6RJN4, A0A2P6RS47, A0A2P6RU10, A0A2P6RWC6, A0A2P6S886, A0A2P6SBE5, A0A2P6SGJ9, A0A2P6SPL8
Mixed, incl. Ribonuclease P activity, and RNase P subunit p30: A0A2P6PRT9, A0A2P6PZC3, A0A2P6Q009, A0A2P6QBV8, A0A2P6QDG6, A0A2P6QI53, A0A2P6QP03, A0A2P6R2P8, A0A2P6R502, A0A2P6RAN0, A0A2P6RDH1, A0A2P6RFJ2, A0A2P6RFJ8, A0A2P6RJB8, A0A2P6RJN4, A0A2P6RS47, A0A2P6SBE5, A0A2P6SPL8
Ribonuclease P activity, and RNase P subunit p30: A0A2P6QBV8, A0A2P6QDG6, A0A2P6QI53, A0A2P6QP03, A0A2P6R2P8, A0A2P6R502, A0A2P6RAN0, A0A2P6RDH1, A0A2P6RFJ2, A0A2P6RFJ8, A0A2P6RJB8, A0A2P6SBE5, A0A2P6SPL8
RNase P subunit p30, and Ribonuclease P complex: A0A2P6QI53, A0A2P6QP03, A0A2P6RAN0, A0A2P6RFJ2, A0A2P6SPL8
Galactose oxidase-like, Early set domain, and phosphatidylinositol-4-phosphate phosphatase activity: A0A2P6PRM8, A0A2P6PZ08, A0A2P6QJ16, A0A2P6R344, A0A2P6R352, A0A2P6R5M1, A0A2P6R6A5, A0A2P6R907, A0A2P6R9I5, A0A2P6S886, A0A2P6SGJ9
phosphatidylinositol-4-phosphate phosphatase activity, and ASCH domain: A0A2P6PRM8, A0A2P6PZ08, A0A2P6R5M1, A0A2P6R907, A0A2P6SGJ9
RNA-directed DNA polymerase: A0A2P6P357, A0A2P6P4K2, A0A2P6P5I9, A0A2P6P5K8, A0A2P6P7C7, A0A2P6P7P2, A0A2P6PCG2, A0A2P6PGT1, A0A2P6PMT3, A0A2P6PXG2, A0A2P6Q6L5, A0A2P6QA52, A0A2P6QC11, A0A2P6QE04, A0A2P6QIL1, A0A2P6QJ45, A0A2P6QMK3, A0A2P6QQB7, A0A2P6QR43, A0A2P6QV05, A0A2P6QVJ0, A0A2P6R232, A0A2P6R345, A0A2P6R5W5, A0A2P6R5X1, A0A2P6R5Z2, A0A2P6R619, A0A2P6R6Z3, A0A2P6RAZ2, A0A2P6RG77, A0A2P6RHA4, A0A2P6RKB3, A0A2P6RKH6, A0A2P6RM40, A0A2P6RQY9, A0A2P6RSM0, A0A2P6RSZ0, A0A2P6RW38, A0A2P6RX01, A0A2P6RYE0, A0A2P6RZW3, A0A2P6S003, A0A2P6S157, A0A2P6S7J9, A0A2P6S7T5, A0A2P6S980, A0A2P6S981, A0A2P6SA96, A0A2P6SBD7, A0A2P6SCZ1, A0A2P6SK51, A0A2P6SP63, A0A2P6SPP0, A0A2P6SPP8
RNA-directed DNA polymerase: A0A2P6P357, A0A2P6P4K2, A0A2P6P5K8, A0A2P6P7C7, A0A2P6PCG2, A0A2P6PGT1, A0A2P6PMT3, A0A2P6PXG2, A0A2P6Q6L5, A0A2P6QA52, A0A2P6QC11, A0A2P6QE04, A0A2P6QIL1, A0A2P6QJ45, A0A2P6QMK3, A0A2P6QR43, A0A2P6QVJ0, A0A2P6R232, A0A2P6R345, A0A2P6R5W5, A0A2P6R5X1, A0A2P6R619, A0A2P6R6Z3, A0A2P6RAZ2, A0A2P6RG77, A0A2P6RHA4, A0A2P6RKB3, A0A2P6RKH6, A0A2P6RM40, A0A2P6RQY9, A0A2P6RSZ0, A0A2P6RW38, A0A2P6RYE0, A0A2P6RZW3, A0A2P6S157, A0A2P6S7J9, A0A2P6S7T5, A0A2P6S980, A0A2P6S981, A0A2P6SA96, A0A2P6SCZ1, A0A2P6SK51, A0A2P6SP63, A0A2P6SPP0, A0A2P6SPP8
RNA-directed DNA polymerase: A0A2P6P357, A0A2P6P7C7, A0A2P6PCG2, A0A2P6PGT1, A0A2P6PXG2, A0A2P6Q6L5, A0A2P6QIL1, A0A2P6QJ45, A0A2P6QMK3, A0A2P6QVJ0, A0A2P6R345, A0A2P6R5W5, A0A2P6R5X1, A0A2P6R619, A0A2P6RHA4, A0A2P6RKB3, A0A2P6RKH6, A0A2P6RM40, A0A2P6RQY9, A0A2P6RSZ0, A0A2P6RW38, A0A2P6RYE0, A0A2P6S7J9, A0A2P6S7T5, A0A2P6S980, A0A2P6S981, A0A2P6SA96, A0A2P6SCZ1, A0A2P6SP63, A0A2P6SPP0, A0A2P6SPP8
RNA-directed DNA polymerase: A0A2P6P357, A0A2P6PGT1, A0A2P6PXG2, A0A2P6QMK3, A0A2P6QVJ0, A0A2P6R345, A0A2P6R5X1, A0A2P6R619, A0A2P6RHA4, A0A2P6RKB3, A0A2P6RQY9, A0A2P6RSZ0, A0A2P6RW38, A0A2P6RYE0, A0A2P6S7J9, A0A2P6S7T5, A0A2P6S981, A0A2P6SA96, A0A2P6SCZ1, A0A2P6SP63, A0A2P6SPP0, A0A2P6SPP8
Reverse transcriptase, RNA-dependent DNA polymerase, and RNA-directed DNA polymerase: A0A2P6P357, A0A2P6PGT1, A0A2P6PXG2, A0A2P6QMK3, A0A2P6QVJ0, A0A2P6R5X1, A0A2P6R619, A0A2P6RKB3, A0A2P6RQY9, A0A2P6RW38, A0A2P6S7J9, A0A2P6S7T5, A0A2P6S981, A0A2P6SP63, A0A2P6SPP0, A0A2P6SPP8
RNA-directed DNA polymerase: A0A2P6P357, A0A2P6PGT1, A0A2P6QMK3, A0A2P6QVJ0, A0A2P6R619, A0A2P6RKB3, A0A2P6RQY9, A0A2P6SP63, A0A2P6SPP0, A0A2P6SPP8
Reverse transcriptase, RNA-dependent DNA polymerase, and GAG-pre-integrase domain: A0A2P6PGT1, A0A2P6R619, A0A2P6RQY9, A0A2P6SPP0, A0A2P6SPP8
Reverse transcriptase, RNA-dependent DNA polymerase, and RNA-directed DNA polymerase: A0A2P6PXG2, A0A2P6R5X1, A0A2P6RW38, A0A2P6S7J9, A0A2P6S7T5, A0A2P6S981
RNA-directed DNA polymerase: A0A2P6P7C7, A0A2P6PCG2, A0A2P6Q6L5, A0A2P6QIL1, A0A2P6QJ45, A0A2P6RKH6
RNA-directed DNA polymerase: A0A2P6P4K2, A0A2P6P5K8, A0A2P6PMT3, A0A2P6QA52, A0A2P6QC11, A0A2P6QE04, A0A2P6QR43, A0A2P6R232, A0A2P6R6Z3, A0A2P6RAZ2, A0A2P6RG77, A0A2P6RZW3, A0A2P6S157, A0A2P6SK51
Reverse transcriptase, RNA-dependent DNA polymerase, and RNA-directed DNA polymerase: A0A2P6P4K2, A0A2P6PMT3, A0A2P6QE04, A0A2P6RG77, A0A2P6S157
Cellular heat acclimation, and Heat shock factor (HSF)-type, DNA-binding: A0A2P6PAF5, A0A2P6PWP7, A0A2P6Q4Z6, A0A2P6Q902, A0A2P6QYB1, A0A2P6SI85
RNA-directed DNA polymerase: A0A2P6QA52, A0A2P6QR43, A0A2P6R232, A0A2P6R6Z3, A0A2P6RZW3, A0A2P6SK51
